Proteasome - Anoplophora glabripennis (Asian longhorned beetle)
KEGG pathway agb03050
Organism: Anoplophora glabripennis (Asian longhorned beetle) (Eukaryotes > Animals > Insects > Coleoptera)
Derived from the reference map by orthology, which does not show that the pathway is active here.
Class: Genetic Information Processing > Folding, sorting and degradation

Genes
- Rpn3 (108910746): probable 26S proteasome non-ATPase regulatory subunit 3 [K03033]
- 108911313: 26S proteasome non-ATPase regulatory subunit 9 [K06693]
- Rpn5 (108904865): 26S proteasome non-ATPase regulatory subunit 12 [K03035]
- Rpn6 (108917952): 26S proteasome non-ATPase regulatory subunit 11 [K03036]
- Rpn7 (108917986): 26S proteasome non-ATPase regulatory subunit 6 [K03037]
- Rpn8 (108914508): 26S proteasome non-ATPase regulatory subunit 7 [K03038]
- Rpn9 (108904079): 26S proteasome non-ATPase regulatory subunit 13 [K03039]
- Rpn11 (108913846): 26S proteasome non-ATPase regulatory subunit 14 [K03030]
- Rpn12 (108917572): 26S proteasome non-ATPase regulatory subunit 8 [K03031]
- Sem1 (108907670): 26S proteasome complex subunit SEM1 [K10881]
- Rpn10 (108914979): 26S proteasome non-ATPase regulatory subunit 4 isoform X1 [K03029]
- Rpn1 (108907442): 26S proteasome non-ATPase regulatory subunit 2 [K03028]
- Rpn2 (108908461): 26S proteasome non-ATPase regulatory subunit 1 [K03032]
- Rpn13 (108904107): proteasomal ubiquitin receptor ADRM1 homolog isoform X1 [K06691]
- Rpt1 (108906169): 26S proteasome regulatory subunit 7 [K03061]
- Rpt2 (108911501): 26S proteasome regulatory subunit 4 [K03062]
- Rpt6 (108916506): 26S proteasome regulatory subunit 8 [K03066]
- Rpt4 (108916789): 26S proteasome regulatory subunit 10B [K03064]
- Rpt5 (108912619): 26S proteasome regulatory subunit 6A-B [K03065]
- Rpt3 (108903269): 26S proteasome regulatory subunit 6B [K03063]
- REG (108904260): proteasome activator complex subunit 3 [K06698]
- 108914859: proteasome activator complex subunit 4 [K06699]
- 108912935: proteasome subunit alpha type-6 [K02730; EC 3.4.25.1]
- Prosalpha2 (108913323): proteasome subunit alpha type-2 [K02726; EC 3.4.25.1]
- Prosalpha3 (108914003): proteasome subunit alpha type-4 [K02728; EC 3.4.25.1]
- Prosalpha4 (108909328): proteasome subunit alpha type-7-1 [K02731; EC 3.4.25.1]
- Prosalpha5 (108912324): proteasome subunit alpha type-5 [K02729; EC 3.4.25.1]
- Prosalpha6 (108909838): proteasome subunit alpha type-1 [K02725; EC 3.4.25.1]
- Prosalpha7 (108911875): proteasome subunit alpha type-3 [K02727; EC 3.4.25.1]
- Prosbeta1 (108917722): proteasome subunit beta type-6 [K02738; EC 3.4.25.1]
- Prosbeta2 (108913124): proteasome subunit beta type-7 [K02739; EC 3.4.25.1]
- Prosbeta3 (108915051): proteasome subunit beta type-3 [K02735; EC 3.4.25.1]
- 108908015: proteasome subunit beta type-2-like [K02734; EC 3.4.25.1]
- Prosbeta5 (108909291): proteasome subunit beta type-5 [K02737; EC 3.4.25.1]
- Prosbeta6 (108908217): proteasome subunit beta type-1 [K02732; EC 3.4.25.1]
- Prosbeta7 (108904101): proteasome subunit beta type-4 [K02736; EC 3.4.25.1]
- PI31 (108906462): proteasome inhibitor PI31 subunit [K06700]
- Pomp (108917469): proteasome maturation protein [K11599]
